A KEGG organism pathway
Organism: Thiosulfatimonas sediminis (Prokaryotes > Bacteria > other Gammaproteobacteria > Thiosulfatimonas)
Projected from a reference pathway through KEGG orthologs, so not all of it need apply to this organism.

Reaction sequence 1:
Step 1: GDP-mannose => GDP-4-dehydro-6-deoxy-D-mannose. GDP-mannose <=> GDP-4-dehydro-6-deoxy-D-mannose + H2O (R00888, EC 4.2.1.47). Catalysed by GDPmannose 4,6-dehydratase: gmd (THMIRHAS_04620).
Step 2: GDP-4-dehydro-6-deoxy-D-mannose => GDP-6-deoxy-D-talose. GDP-6-deoxy-D-talose + NAD+ <=> GDP-4-dehydro-6-deoxy-D-mannose + NADH + H+ (R03396, EC 1.1.1.135). Catalysed by GDP-6-deoxy-D-talose 4-dehydrogenase: rmd (THMIRHAS_04630). Alternatively: GDP-6-deoxy-D-talose + NADP+ <=> GDP-4-dehydro-6-deoxy-D-mannose + NADPH + H+ (R03398, EC 1.1.1.135). Catalysed by GDP-6-deoxy-D-talose 4-dehydrogenase: rmd.

Reaction sequence 2 (genes listed for only part of it):
Step 1: D-Mannose => D-Mannose 6-phosphate. Reaction R01326. No gene is listed for this step.
Step 2: D-Mannose 6-phosphate <=> D-Mannose 1-phosphate (R01818, EC 5.4.2.8). Catalysed by phosphomannomutase / phosphoglucomutase: xanA (THMIRHAS_05920).
Step 3: D-Mannose 1-phosphate => GDP-mannose. GTP + D-Mannose 1-phosphate <=> Diphosphate + GDP-mannose (R00885, EC 2.7.7.13). Catalysed by mannose-1-phosphate guanylyltransferase: THMIRHAS_05060.

Further reactions:
- D-Fructose => D-Fructose 6-phosphate. ATP + D-Fructose <=> ADP + D-Fructose 6-phosphate (R00760, EC 2.7.1.4). Catalysed by fructokinase: THMIRHAS_16050.
- D-Fructose 6-phosphate => D-Fructose 1,6-bisphosphate. ATP + D-Fructose 6-phosphate <=> ADP + D-Fructose 1,6-bisphosphate (R00756, EC 2.7.1.11). Catalysed by ATP-dependent phosphofructokinase / diphosphate-dependent phosphofructokinase: pfp (THMIRHAS_10190).
- D-Fructose 1,6-bisphosphate => D-Fructose 6-phosphate. D-Fructose 1,6-bisphosphate + H2O <=> D-Fructose 6-phosphate + Orthophosphate (R00762, EC 3.1.3.11). Catalysed by fructose-1,6-bisphosphatase I: fbp (THMIRHAS_08570).
- D-Fructose 6-phosphate <=> D-Fructose 1,6-bisphosphate. Diphosphate + D-Fructose 6-phosphate <=> Orthophosphate + D-Fructose 1,6-bisphosphate (R00764, EC 2.7.1.90). Catalysed by ATP-dependent phosphofructokinase / diphosphate-dependent phosphofructokinase: pfp.
- D-Fructose 1,6-bisphosphate <=> D-Glyceraldehyde 3-phosphate. D-Fructose 1,6-bisphosphate <=> Glycerone phosphate + D-Glyceraldehyde 3-phosphate (R01068, EC 4.1.2.13). Catalysed by fructose-bisphosphate aldolase, class II: fba (THMIRHAS_02930).
- D-Glyceraldehyde 3-phosphate <=> Glycerone phosphate (R01015, EC 5.3.1.1). Catalysed by triosephosphate isomerase (TIM): tpiA (THMIRHAS_17410).
- D-Fructose => D-Fructose 1-phosphate. ATP + D-Fructose <=> ADP + D-Fructose 1-phosphate (R00866, EC 2.7.1.3). Catalysed by ketohexokinase: THMIRHAS_08630.
- D-Fructose 1-phosphate <=> Glycerone phosphate + D-Glyceraldehyde (R02568, EC 4.1.2.13). Catalysed by fructose-bisphosphate aldolase, class II: fba.
- 2-(alpha-D-Mannosyl)-3-phosphoglycerate => 2-O-(alpha-D-Mannosyl)-D-glycerate. 2-(alpha-D-Mannosyl)-3-phosphoglycerate + H2O <=> 2-O-(alpha-D-Mannosyl)-D-glycerate + Orthophosphate (R05790, EC 3.1.3.70). Catalysed by mannosyl-3-phosphoglycerate phosphatase: yedP (THMIRHAS_02730).

The pathway described above: Fructose and mannose metabolism - Thiosulfatimonas sediminis
KEGG pathway tse00051
Class: Metabolism > Carbohydrate metabolism

Modules complete in this genome:
- GDP-6-deoxy-Tal biosynthesis, GDP-Man => GDP-6-deoxy-Tal (M01019)
